# Starch and sucrose metabolism - Allochromatium vinosum
KEGG pathway alv00500
Organism: Allochromatium vinosum (Prokaryotes > Bacteria > other Gammaproteobacteria > Allochromatium)
Genes are placed on KEGG's reference pathway by orthology. The organism may not use every step.
Class: Metabolism > Carbohydrate metabolism

Glycogen biosynthesis, glucose-1P => glycogen/starch (module M00854, complete in this genome)
1) D-Glucose 1-phosphate => UDP-glucose. UTP + D-Glucose 1-phosphate <=> Diphosphate + UDP-glucose (R00289, EC 2.7.7.9). Catalysed by UTP--glucose-1-phosphate uridylyltransferase: Alvin_2288.
2) UDP-glucose => Amylose. Reaction R00292. No gene is listed for this step.
3) From the substrate of step 1: D-Glucose 1-phosphate => ADP-glucose. ATP + D-Glucose 1-phosphate <=> Diphosphate + ADP-glucose (R00948, EC 2.7.7.27). Catalysed by glucose-1-phosphate adenylyltransferase: Alvin_1519, Alvin_1857, Alvin_2726.
4) ADP-glucose => Amylose. ADP-glucose + Amylose <=> ADP + Amylose (R02421, EC 2.4.1.21). Catalysed by starch synthase: Alvin_1476, Alvin_2128, Alvin_2754.
5) Amylose <=> Starch (R02110, EC 2.4.1.18). Catalysed by 1,4-alpha-glucan branching enzyme: Alvin_2725.

Glycogen degradation, glycogen => glucose-6P (module M00855, partly present)
1) Starch => D-Glucose 1-phosphate. Starch + Orthophosphate <=> Amylose + D-Glucose 1-phosphate (R02111, EC 2.4.1.1). Catalysed by glycogen phosphorylase: Alvin_1503, Alvin_2714; 4-alpha-glucanotransferase: Alvin_2021; 4-alpha-glucanotransferase: Alvin_1047, Alvin_2130.
2) D-Glucose 1-phosphate <=> D-Glucose 6-phosphate (R08639, EC 5.4.2.2). Catalysed by phosphoglucomutase: Alvin_1415.

Further reactions
- Starch => Maltodextrin. Starch + n H2O <=> (n+1) Maltodextrin (R11261, EC 3.2.1.68). Catalysed by isoamylase: Alvin_1627, Alvin_2131.
- D-Glucose 1-phosphate => CDP-glucose. CTP + D-Glucose 1-phosphate <=> Diphosphate + CDP-glucose (R00956, EC 2.7.7.33). Catalysed by glucose-1-phosphate cytidylyltransferase: Alvin_1933.
- D-Glucose => D-Glucose 6-phosphate. ATP + D-Glucose <=> ADP + D-Glucose 6-phosphate (R00299, EC 2.7.1.2). Catalysed by glucokinase: Alvin_1326.
- D-Glucose 6-phosphate <=> D-Fructose 6-phosphate (R00771, EC 5.3.1.9). Catalysed by glucose-6-phosphate isomerase: Alvin_2739.
- alpha-Maltose 1-phosphate => Amylose. alpha-Maltose 1-phosphate + Amylose(n) <=> Orthophosphate + Amylose(n+2) (R09994, EC 2.4.99.16). Catalysed by starch synthase (maltosyl-transferring): Alvin_1477.
- Cellobiose => D-Glucose. Cellobiose + H2O <=> 2 D-Glucose (R00306, EC 3.2.1.21). Catalysed by beta-glucosidase: Alvin_0615.
- Cellodextrin => Cellobiose + D-Glucose. Cellodextrin + (n-2) H2O <=> (n-2) D-Glucose + Cellobiose (R02887, EC 3.2.1.21). Catalysed by beta-glucosidase: Alvin_0615.
- Maltose => D-Glucose. Maltose + H2O <=> 2 D-Glucose (R00028, EC 3.2.1.20). Catalysed by alpha-glucosidase: Alvin_0844.
- Maltose => D-Glucose + Amylose. Amylose + n D-Glucose <=> n Maltose (R05196, EC 2.4.1.25). Catalysed by 4-alpha-glucanotransferase: Alvin_2021; 4-alpha-glucanotransferase: Alvin_1047, Alvin_2130.
- UDP-glucose => Sucrose 6'-phosphate. UDP-glucose + D-Fructose 6-phosphate <=> UDP + Sucrose 6'-phosphate (R00766, EC 2.4.1.14). Catalysed by sucrose-phosphate synthase: Alvin_0252.
- Sucrose => D-Glucose + D-Fructose. Sucrose + H2O <=> D-Fructose + D-Glucose (R00801, EC 3.2.1.20). Catalysed by alpha-glucosidase: Alvin_0844.
- D-Fructose => D-Fructose 6-phosphate. ATP + D-Fructose <=> ADP + D-Fructose 6-phosphate (R00760, EC 2.7.1.4). Catalysed by fructokinase: Alvin_0250.
- Sucrose => D-Fructose + Amylose. Sucrose + Amylose <=> D-Fructose + Amylose (R01823, EC 2.4.1.4). Catalysed by amylosucrase: Alvin_0245.
- beta-D-Glucoside => D-Glucose. beta-D-Glucoside + H2O <=> D-Glucose + ROH (R03527, EC 3.2.1.21). Catalysed by beta-glucosidase: Alvin_0615.

Modules complete in this genome
- Glycogen biosynthesis, glucose-1P => glycogen/starch (M00854)
